DTDP-L-rhamnose biosynthesis in Deinococcus aerius

Class: Carbohydrate biosynthesis. Proteins placed by automatic annotation (unreviewed entries).

Other members. Genes: DAERI_080028 (A0A2I9DU59)
